Organism: Ogataea parapolymorpha DL-1. Proteins placed by automatic annotation (unreviewed entries).

Sub-pathway: L-histidine from 5-phospho-alpha-D-ribose 1-diphosphate
Step 1 of 9: ATP phosphoribosyltransferase (EC 2.4.2.17). Genes: HPODL_02592 (W1Q6W7)
  1-(5-phospho-beta-D-ribosyl)-ATP + diphosphate = 5-phospho-alpha-D-ribose 1-diphosphate + ATP [RHEA:18473]
Step 3 of 9: phosphoribosyl-AMP cyclohydrolase (EC 3.5.4.19); phosphoribosyl-ATP diphosphatase (EC 3.6.1.31); histidinol dehydrogenase (EC 1.1.1.23). Genes: HPODL_02434 (W1Q6Q2)
  1-(5-phospho-beta-D-ribosyl)-5'-AMP + H2O = 1-(5-phospho-beta-D-ribosyl)-5-[(5-phospho-beta-D-ribosylamino)methylideneamino]imidazole-4-carboxamide [RHEA:20049]
  1-(5-phospho-beta-D-ribosyl)-ATP + H2O = 1-(5-phospho-beta-D-ribosyl)-5'-AMP + diphosphate + H(+) [RHEA:22828]
  L-histidinol + 2 NAD(+) + H2O = L-histidine + 2 NADH + 3 H(+) [RHEA:20641]
Step 4 of 9: 1-(5-phosphoribosyl)-5-[(5-phosphoribosylamino)methylideneamino]imidazole-4-carboxamide isomerase (EC 5.3.1.16). Genes: HPODL_00230 (W1QGT5)
  1-(5-phospho-beta-D-ribosyl)-5-[(5-phospho-beta-D-ribosylamino)methylideneamino]imidazole-4-carboxamide = 5-[(5-phospho-1-deoxy-D-ribulos-1-ylimino)methylamino]-1-(5-phospho-beta-D-ribosyl)imidazole-4-carboxamide [RHEA:15469]
Step 5 of 9: imidazole glycerol-phosphate synthase (EC 4.3.2.10); glutaminase (EC 3.5.1.2). Genes: HPODL_00324 (W1QH01)
  5-[(5-phospho-1-deoxy-D-ribulos-1-ylimino)methylamino]-1-(5-phospho-beta-D-ribosyl)imidazole-4-carboxamide + L-glutamine = D-erythro-1-(imidazol-4-yl)glycerol 3-phosphate + 5-amino-1-(5-phospho-beta-D-ribosyl)imidazole-4-carboxamide + L-glutamate + H(+) [RHEA:24793]
  L-glutamine + H2O = L-glutamate + NH4(+) [RHEA:15889]
Step 6 of 9: imidazoleglycerol-phosphate dehydratase (EC 4.2.1.19). Genes: HPODL_03137 (W1Q918)
  D-erythro-1-(imidazol-4-yl)glycerol 3-phosphate = 3-(imidazol-4-yl)-2-oxopropyl phosphate + H2O [RHEA:11040]
Step 8 of 9: histidinol-phosphatase (EC 3.1.3.15). Genes: HPODL_01550 (W1Q9G4)
  L-histidinol phosphate + H2O = L-histidinol + phosphate [RHEA:14465]

Pathway: L-histidine biosynthesis (amino-acid biosynthesis) in Ogataea parapolymorpha DL-1.
